# Sulfur metabolism - Amphibacillus xylanus
KEGG pathway axl00920
Organism: Amphibacillus xylanus (Prokaryotes > Bacteria > Bacilli > Amphibacillus)
The steps and any description are KEGG's general ones. This genome's genes are matched to them by orthology.
Class: Metabolism > Energy metabolism

[Cysteine biosynthesis, serine => cysteine (module M00021, complete in this genome)]
Step 1: L-Serine => O-Acetyl-L-serine. L-Serine + Acetyl-CoA <=> O-Acetyl-L-serine + CoA (R00586, EC 2.3.1.30). Catalysed by serine O-acetyltransferase: cysE (AXY_01010).
Step 2: O-Acetyl-L-serine + Hydrogen sulfide => L-Cysteine. O-Acetyl-L-serine + Hydrogen sulfide <=> L-Cysteine + Acetate (R00897, EC 2.5.1.47). Catalysed by cysteine synthase: cysK (AXY_00860).

[Further reactions]
* 3'-Phosphoadenylyl sulfate => Adenylyl sulfate. 3'-Phosphoadenylyl sulfate + H2O <=> Adenylyl sulfate + Orthophosphate (R00508, EC 3.1.3.7). Catalysed by bifunctional oligoribonuclease and PAP phosphatase NrnA: AXY_09230.
* O-Succinyl-L-homoserine + Hydrogen sulfide => Succinate + L-Homocysteine. O-Succinyl-L-homoserine + Hydrogen sulfide <=> L-Homocysteine + Succinate (R01288, EC 2.5.1.48). Catalysed by cystathionine gamma-synthase: AXY_19840.
* Thiosulfate => Sulfite. Thiosulfate + Cyanide ion <=> Sulfite + Thiocyanate (R01931, EC 2.8.1.1). Catalysed by thiosulfate sulfurtransferase: AXY_13770.
* L-Homoserine => O-Succinyl-L-homoserine. Succinyl-CoA + L-Homoserine <=> CoA + O-Succinyl-L-homoserine (R01777, EC 2.3.1.46). Catalysed by homoserine O-succinyltransferase/O-acetyltransferase: metA (AXY_16750).

[Modules complete in this genome]
* Cysteine biosynthesis, serine => cysteine (M00021)
